Ethylene biosynthesis via 2-oxoglutarate in Pseudomonas syringae pv. coryli

Class: Alkene biosynthesis. Proteins placed by automatic annotation (unreviewed entries).

Member: 2-oxoglutarate dioxygenase (ethylene-forming) (EC 1.13.12.19); 2-oxoglutarate/L-arginine monooxygenase/decarboxylase (succinate-forming) (EC 1.14.20.7). Genes: ALO75_02409 (A0A0P9ML77)
  2-oxoglutarate + O2 + 2 H(+) = ethene + 3 CO2 + H2O [RHEA:31523]
  L-arginine + 2-oxoglutarate + O2 = guanidine + L-glutamate 5-semialdehyde + succinate + CO2 [RHEA:31535]
Member: 2-oxoglutarate/L-arginine monooxygenase/decarboxylase (succinate-forming) (EC 1.14.20.7); 2-oxoglutarate dioxygenase (ethylene-forming) (EC 1.13.12.19). Genes: ALO75_00175 (A0A0P9QX70)
  L-arginine + 2-oxoglutarate + O2 = guanidine + L-glutamate 5-semialdehyde + succinate + CO2 [RHEA:31535]
  2-oxoglutarate + O2 + 2 H(+) = ethene + 3 CO2 + H2O [RHEA:31523]
